Organism: Falsochrobactrum shanghaiense. Proteins placed by automatic annotation (unreviewed entries).

Member: glycerol-3-phosphate dehydrogenase [NAD(P)(+)] (EC 1.1.1.94); glycerol-3-phosphate dehydrogenase (NAD(+)) (EC 1.1.1.8). Genes: gpsA (DKP76_03675, A0A316JG97)
  sn-glycerol 3-phosphate + NAD(+) = dihydroxyacetone phosphate + NADH + H(+) [RHEA:11092]
  sn-glycerol 3-phosphate + NADP(+) = dihydroxyacetone phosphate + NADPH + H(+) [RHEA:11096]

Pathway: glycerophospholipid metabolism (membrane lipid metabolism) in Falsochrobactrum shanghaiense.
